MapMan bin: Protein modification > phosphorylation > CMGC kinase superfamily > cyclin-dependent kinase families > CDKA kinase
Species: Cyanidioschyzon merolae
Database: MapMan bin assignment (Mercator4 X4, Ensembl Plants 39)
Identifier: 18.8.3.1.1
Parent bin: Protein modification > phosphorylation > CMGC kinase superfamily > cyclin-dependent kinase families

Genes assigned to this bin (1):
- CYME_CME119C (cyclin dependent kinase, A-type)
